MapMan bin: 7 > 11 > 1
Species: Solanum tuberosum
Database: MapMan bin assignment (Mercator4 v7, UniTato)
Identifier: 7.11.1
Parent bin: Coenzyme metabolism > phosphoadenosine phosphosulfate (PAPS) homeostasis

Genes assigned to this bin (3):
- Soltu.DM.09G025220
- Soltu.DM.03G000330
- Soltu.DM.03G000340
